Mannose degradation

Organism: Triticum turgidum
Source: Plant Reactome R-TTU-1119595; GO: mannose catabolic process (GO:0019309)

Inferred computationally, by protein orthology, from the curated rice pathway; names of forms and residue numbers follow that pathway's proteins.

Parent pathway: Carbohydrate metabolism

Steps in order:

Step 1. Mannokinase
Reaction: Man + ATP → Man6P + ADP
Takes place in: cytosol
Catalyst: Mannokinase, mannokinase activity (EC 2.7.1.7)
Where:
  Man = D-mannopyranose
  Man6P = D-mannopyranose 6-phosphate(2-)
  Mannokinase = any of Homologues of hexokinase 3 (LOC_OS01G71320), Homologues of HXK10
  Homologues of hexokinase 3 (LOC_OS01G71320) = any of TRITD3Av1G264640, TRITD3Bv1G258620
  Homologues of HXK10 = any of TRITD1Bv1G140770, TRITD1Av1G152280
Leads to: step 2
Leads on, in another pathway, to: Conversion of M6P to M1P (in GDP-mannose metabolism); Conversion of F6P to M6P (in GDP-mannose metabolism)

Step 2. mannose-6-phosphate->fructose-6-phosphate
Reaction: Man6P → Fru(6)P
Takes place in: cytosol
Where:
  Fru(6)P = beta-D-fructofuranose 6-phosphate(2-)
Follows, from another pathway: Conversion of G6P to F6P (in Ascorbate biosynthesis)

Members (4): TRITD1Av1G152280, TRITD1Bv1G140770, TRITD3Av1G264640, TRITD3Bv1G258620